Glycolate biosynthesis in Rhizobium azibense

Class: Organic acid metabolism. Proteins placed by automatic annotation (unreviewed entries).

Sub-pathway: glycolate from 2-phosphoglycolate
Step 1 of 1: phosphoglycolate phosphatase (EC 3.1.3.18). Genes: EV130_105473 (A0A4V2VBR0)
  2-phosphoglycolate + H2O = glycolate + phosphate [RHEA:14369]
